FAD biosynthesis in Azoarcus olearius

Class: Cofactor biosynthesis. Proteins placed by automatic annotation (unreviewed entries).

Sub-pathway: FAD from FMN
Step 1 of 1: FAD synthase (EC 2.7.7.2); riboflavin kinase (EC 2.7.1.26). Genes: ribF (azo1206, A1K4R8)
  FMN + ATP + H(+) = FAD + diphosphate [RHEA:17237]
  riboflavin + ATP = FMN + ADP + H(+) [RHEA:14357]
